IMP biosynthesis via salvage pathway in Thermoflavimicrobium dichotomicum

Class: Purine metabolism. Proteins placed by automatic annotation (unreviewed entries).

Sub-pathway: IMP from hypoxanthine
Step 1 of 1: hypoxanthine phosphoribosyltransferase (EC 2.4.2.8). Genes: SAMN05421852_10843 (A0A1I3QS14)
  IMP + diphosphate = hypoxanthine + 5-phospho-alpha-D-ribose 1-diphosphate [RHEA:17973]
  GMP + diphosphate = guanine + 5-phospho-alpha-D-ribose 1-diphosphate [RHEA:25424]
